7-cyano-7-deazaguanine biosynthesis in Clostridium neonatale

Class: Purine metabolism. Proteins placed by automatic annotation (unreviewed entries).

Member: 7-cyano-7-deazaguanine synthase (EC 6.3.4.20). Genes: queC (CQ394_05510, A0A2A7MI78)
  7-carboxy-7-carbaguanine + NH4(+) + 2 ATP = 7-cyano-7-carbaguanine + 2 AMP + 2 diphosphate + 2 H(+) [RHEA:27982]
